Pathway: Folate transport and metabolism - Ancylobacter novellus
KEGG pathway sno04981
Organism: Ancylobacter novellus (Prokaryotes > Bacteria > Alphaproteobacteria > Ancylobacter)
Projected from a reference pathway through KEGG orthologs, so not all of it need apply to this organism.
Class: Organismal Systems > Digestive system

[Genes]
* Snov_3092: Dihydrofolate reductase [K00287; EC 1.5.1.3]
* Snov_2320: methionine synthase [K00548; EC 2.1.1.13]
* Snov_3097: thymidylate synthase [K00560; EC 2.1.1.45]
* Snov_0422: Glycine hydroxymethyltransferase [K00600; EC 2.1.2.1]
* Snov_1652: Glycine hydroxymethyltransferase [K00600; EC 2.1.2.1]
* Snov_3057: 5-formyltetrahydrofolate cyclo-ligase [K01934; EC 6.3.3.2]
